Gluconeogenesis in Streptomyces aurantiacus JA 4570

Class: Carbohydrate biosynthesis. Proteins placed by automatic annotation (unreviewed entries).

Member: phosphoenolpyruvate carboxykinase (GTP) (EC 4.1.1.32). Genes: pckG (STRAU_6297, S3ZQG4)
  oxaloacetate + GTP = phosphoenolpyruvate + GDP + CO2 [RHEA:10388]
